Organism: Streptococcus oralis subsp. oralis. Proteins placed by automatic annotation (unreviewed entries).

Other members. Genes: lspA (B7712_03690, A0A1X1I800)

Pathway: lipoprotein biosynthesis (signal peptide cleavage) (protein modification) in Streptococcus oralis subsp. oralis.
